Organism: Tenacibaculum jejuense. Proteins placed by automatic annotation (unreviewed entries).

Other members. Genes: TJEJU_1836 (A0A238U917)

Pathway: UDP-alpha-D-xylose biosynthesis (nucleotide-sugar biosynthesis) in Tenacibaculum jejuense.
